Sme2.5_00097.1_g00008.1 targets (part 1 of 3)
Solanum melongena, PlantRegMap

Method: promoter scan with the factor's binding motif, no further support

Genes with the motif in their promoter (2899):
Sme2.5_05250.1_g00005.1, Sme2.5_15597.1_g00001.1, Sme2.5_00176.1_g00012.1, Sme2.5_00467.1_g00005.1, Sme2.5_00011.1_g00027.1, Sme2.5_16820.1_g00001.1, Sme2.5_06685.1_g00001.1, Sme2.5_11393.1_g00002.1, Sme2.5_02729.1_g00003.1, Sme2.5_01829.1_g00004.1, Sme2.5_12293.1_g00001.1, Sme2.5_05228.1_g00003.1, Sme2.5_16601.1_g00001.1, Sme2.5_10426.1_g00002.1, Sme2.5_01581.1_g00004.1, Sme2.5_00355.1_g00007.1, Sme2.5_03855.1_g00002.1, Sme2.5_15177.1_g00001.1, Sme2.5_01365.1_g00010.1, Sme2.5_05856.1_g00002.1, Sme2.5_00263.1_g00007.1, Sme2.5_05664.1_g00003.1, Sme2.5_01204.1_g00003.1, Sme2.5_01700.1_g00006.1, Sme2.5_17885.1_g00001.1,
Sme2.5_13371.1_g00001.1, Sme2.5_01616.1_g00005.1, Sme2.5_05345.1_g00004.1, Sme2.5_00301.1_g00008.1, Sme2.5_31572.1_g00001.1, Sme2.5_01308.1_g00001.1, Sme2.5_01564.1_g00009.1, Sme2.5_15330.1_g00001.1, Sme2.5_02137.1_g00013.1, Sme2.5_04423.1_g00001.1, Sme2.5_02128.1_g00002.1, Sme2.5_09824.1_g00002.1, Sme2.5_01107.1_g00011.1, Sme2.5_01427.1_g00005.1, Sme2.5_12695.1_g00001.1, Sme2.5_11708.1_g00002.1, Sme2.5_00796.1_g00001.1, Sme2.5_14046.1_g00001.1, Sme2.5_17580.1_g00001.1, Sme2.5_11708.1_g00001.1, Sme2.5_23017.1_g00001.1, Sme2.5_09931.1_g00002.1, Sme2.5_02896.1_g00003.1, Sme2.5_10887.1_g00001.1, Sme2.5_00305.1_g00002.1,
Sme2.5_13914.1_g00001.1, Sme2.5_00248.1_g00011.1, Sme2.5_21068.1_g00001.1, Sme2.5_00077.1_g00022.1, Sme2.5_06607.1_g00001.1, Sme2.5_02588.1_g00002.1, Sme2.5_03960.1_g00006.1, Sme2.5_16948.1_g00001.1, Sme2.5_00531.1_g00018.1, Sme2.5_00668.1_g00013.1, Sme2.5_11390.1_g00001.1, Sme2.5_01928.1_g00013.1, Sme2.5_05879.1_g00003.1, Sme2.5_06583.1_g00001.1, Sme2.5_05638.1_g00001.1, Sme2.5_01047.1_g00008.1, Sme2.5_02365.1_g00002.1, Sme2.5_09584.1_g00002.1, Sme2.5_11513.1_g00001.1, Sme2.5_04216.1_g00007.1, Sme2.5_09015.1_g00002.1, Sme2.5_02295.1_g00016.1, Sme2.5_01423.1_g00007.1, Sme2.5_00540.1_g00002.1, Sme2.5_00492.1_g00011.1,
Sme2.5_10068.1_g00001.1, Sme2.5_10745.1_g00002.1, Sme2.5_29399.1_g00001.1, Sme2.5_04525.1_g00003.1, Sme2.5_04380.1_g00004.1, Sme2.5_02661.1_g00005.1, Sme2.5_00049.1_g00007.1, Sme2.5_03902.1_g00004.1, Sme2.5_03341.1_g00004.1, Sme2.5_04684.1_g00001.1, Sme2.5_01205.1_g00004.1, Sme2.5_11567.1_g00001.1, Sme2.5_00662.1_g00007.1, Sme2.5_00193.1_g00021.1, Sme2.5_09993.1_g00001.1, Sme2.5_01691.1_g00005.1, Sme2.5_00563.1_g00022.1, Sme2.5_00333.1_g00016.1, Sme2.5_00175.1_g00007.1, Sme2.5_04412.1_g00004.1, Sme2.5_02822.1_g00007.1, Sme2.5_00352.1_g00017.1, Sme2.5_01052.1_g00007.1, Sme2.5_06736.1_g00001.1, Sme2.5_03897.1_g00002.1,
Sme2.5_01282.1_g00005.1, Sme2.5_00258.1_g00006.1, Sme2.5_01050.1_g00003.1, Sme2.5_10376.1_g00002.1, Sme2.5_02777.1_g00011.1, Sme2.5_01446.1_g00002.1, Sme2.5_15405.1_g00001.1, Sme2.5_00406.1_g00011.1, Sme2.5_02121.1_g00003.1, Sme2.5_00006.1_g00018.1, Sme2.5_00168.1_g00014.1, Sme2.5_07305.1_g00003.1, Sme2.5_01173.1_g00012.1, Sme2.5_21497.1_g00003.1, Sme2.5_08373.1_g00002.1, Sme2.5_12409.1_g00001.1, Sme2.5_02433.1_g00014.1, Sme2.5_01486.1_g00001.1, Sme2.5_01660.1_g00005.1, Sme2.5_00997.1_g00002.1, Sme2.5_01603.1_g00003.1, Sme2.5_09506.1_g00001.1, Sme2.5_04357.1_g00001.1, Sme2.5_01177.1_g00009.1, Sme2.5_01835.1_g00009.1,
Sme2.5_02330.1_g00009.1, Sme2.5_00677.1_g00010.1, Sme2.5_05438.1_g00004.1, Sme2.5_03118.1_g00005.1, Sme2.5_02832.1_g00006.1, Sme2.5_01583.1_g00012.1, Sme2.5_09195.1_g00001.1, Sme2.5_08052.1_g00004.1, Sme2.5_26174.1_g00001.1, Sme2.5_02104.1_g00008.1, Sme2.5_02376.1_g00007.1, Sme2.5_01199.1_g00008.1, Sme2.5_04200.1_g00001.1, Sme2.5_00964.1_g00003.1, Sme2.5_05322.1_g00004.1, Sme2.5_01820.1_g00006.1, Sme2.5_06580.1_g00001.1, Sme2.5_04593.1_g00001.1, Sme2.5_01932.1_g00006.1, Sme2.5_02183.1_g00003.1, Sme2.5_19787.1_g00001.1, Sme2.5_00345.1_g00018.1, Sme2.5_14700.1_g00002.1, Sme2.5_08920.1_g00004.1, Sme2.5_11439.1_g00001.1,
Sme2.5_00291.1_g00002.1, Sme2.5_04317.1_g00006.1, Sme2.5_05676.1_g00004.1, Sme2.5_04536.1_g00002.1, Sme2.5_08147.1_g00003.1, Sme2.5_02158.1_g00008.1, Sme2.5_10217.1_g00001.1, Sme2.5_07280.1_g00001.1, Sme2.5_11216.1_g00001.1, Sme2.5_06134.1_g00003.1, Sme2.5_00661.1_g00014.1, Sme2.5_03005.1_g00004.1, Sme2.5_11682.1_g00002.1, Sme2.5_08713.1_g00007.1, Sme2.5_10907.1_g00002.1, Sme2.5_06600.1_g00002.1, Sme2.5_05872.1_g00004.1, Sme2.5_05657.1_g00002.1, Sme2.5_01179.1_g00003.1, Sme2.5_00154.1_g00006.1, Sme2.5_20828.1_g00001.1, Sme2.5_19355.1_g00001.1, Sme2.5_02506.1_g00006.1, Sme2.5_01448.1_g00010.1, Sme2.5_02418.1_g00005.1,
Sme2.5_05191.1_g00002.1, Sme2.5_13169.1_g00001.1, Sme2.5_04760.1_g00003.1, Sme2.5_05489.1_g00002.1, Sme2.5_01520.1_g00008.1, Sme2.5_24940.1_g00001.1, Sme2.5_19565.1_g00001.1, Sme2.5_05160.1_g00002.1, Sme2.5_00038.1_g00007.1, Sme2.5_00188.1_g00026.1, Sme2.5_14885.1_g00001.1, Sme2.5_00335.1_g00002.1, Sme2.5_09824.1_g00001.1, Sme2.5_06237.1_g00003.1, Sme2.5_01677.1_g00019.1, Sme2.5_09946.1_g00003.1, Sme2.5_02055.1_g00008.1, Sme2.5_02298.1_g00003.1, Sme2.5_01336.1_g00010.1, Sme2.5_16719.1_g00001.1, Sme2.5_05378.1_g00001.1, Sme2.5_01385.1_g00010.1, Sme2.5_07464.1_g00002.1, Sme2.5_00673.1_g00004.1, Sme2.5_02013.1_g00010.1,
Sme2.5_01869.1_g00002.1, Sme2.5_00509.1_g00003.1, Sme2.5_06354.1_g00001.1, Sme2.5_17319.1_g00001.1, Sme2.5_01389.1_g00006.1, Sme2.5_01074.1_g00010.1, Sme2.5_03016.1_g00008.1, Sme2.5_09968.1_g00004.1, Sme2.5_00235.1_g00003.1, Sme2.5_01583.1_g00001.1, Sme2.5_00477.1_g00003.1, Sme2.5_02480.1_g00009.1, Sme2.5_05542.1_g00001.1, Sme2.5_11836.1_g00001.1, Sme2.5_03248.1_g00007.1, Sme2.5_08709.1_g00001.1, Sme2.5_02687.1_g00004.1, Sme2.5_00468.1_g00012.1, Sme2.5_01051.1_g00003.1, Sme2.5_10807.1_g00006.1, Sme2.5_07311.1_g00003.1, Sme2.5_04007.1_g00004.1, Sme2.5_19795.1_g00001.1, Sme2.5_05617.1_g00002.1, Sme2.5_00051.1_g00005.1,
Sme2.5_01378.1_g00012.1, Sme2.5_08959.1_g00004.1, Sme2.5_03114.1_g00004.1, Sme2.5_07635.1_g00004.1, Sme2.5_00202.1_g00015.1, Sme2.5_01572.1_g00001.1, Sme2.5_00604.1_g00007.1, Sme2.5_08498.1_g00004.1, Sme2.5_00889.1_g00019.1, Sme2.5_10369.1_g00001.1, Sme2.5_17817.1_g00001.1, Sme2.5_03614.1_g00009.1, Sme2.5_02265.1_g00006.1, Sme2.5_06485.1_g00003.1, Sme2.5_00345.1_g00014.1, Sme2.5_00907.1_g00004.1, Sme2.5_03286.1_g00003.1, Sme2.5_18875.1_g00001.1, Sme2.5_04047.1_g00006.1, Sme2.5_08005.1_g00003.1, Sme2.5_07109.1_g00001.1, Sme2.5_05611.1_g00006.1, Sme2.5_09703.1_g00004.1, Sme2.5_11727.1_g00001.1, Sme2.5_05232.1_g00006.1,
Sme2.5_02000.1_g00008.1, Sme2.5_00242.1_g00002.1, Sme2.5_10178.1_g00004.1, Sme2.5_02207.1_g00001.1, Sme2.5_00213.1_g00016.1, Sme2.5_00572.1_g00002.1, Sme2.5_01833.1_g00006.1, Sme2.5_05502.1_g00002.1, Sme2.5_10341.1_g00002.1, Sme2.5_00092.1_g00013.1, Sme2.5_23529.1_g00001.1, Sme2.5_00716.1_g00007.1, Sme2.5_01665.1_g00004.1, Sme2.5_15096.1_g00002.1, Sme2.5_02629.1_g00005.1, Sme2.5_05066.1_g00001.1, Sme2.5_05367.1_g00003.1, Sme2.5_07305.1_g00001.1, Sme2.5_23058.1_g00001.1, Sme2.5_06180.1_g00001.1, Sme2.5_08367.1_g00003.1, Sme2.5_07812.1_g00002.1, Sme2.5_03408.1_g00004.1, Sme2.5_02586.1_g00005.1, Sme2.5_04202.1_g00001.1,
Sme2.5_14155.1_g00001.1, Sme2.5_00446.1_g00020.1, Sme2.5_02105.1_g00008.1, Sme2.5_07253.1_g00002.1, Sme2.5_14977.1_g00001.1, Sme2.5_13806.1_g00002.1, Sme2.5_06416.1_g00003.1, Sme2.5_00647.1_g00001.1, Sme2.5_03468.1_g00005.1, Sme2.5_00171.1_g00018.1, Sme2.5_01830.1_g00002.1, Sme2.5_06815.1_g00001.1, Sme2.5_05473.1_g00002.1, Sme2.5_00654.1_g00018.1, Sme2.5_02017.1_g00012.1, Sme2.5_10456.1_g00001.1, Sme2.5_02516.1_g00008.1, Sme2.5_18875.1_g00002.1, Sme2.5_11216.1_g00002.1, Sme2.5_05724.1_g00003.1, Sme2.5_12088.1_g00002.1, Sme2.5_01396.1_g00004.1, Sme2.5_03653.1_g00002.1, Sme2.5_01013.1_g00007.1, Sme2.5_00613.1_g00001.1,
Sme2.5_00441.1_g00010.1, Sme2.5_02568.1_g00006.1, Sme2.5_03384.1_g00001.1, Sme2.5_06008.1_g00003.1, Sme2.5_02268.1_g00002.1, Sme2.5_10101.1_g00002.1, Sme2.5_02074.1_g00004.1, Sme2.5_05324.1_g00004.1, Sme2.5_22060.1_g00001.1, Sme2.5_02789.1_g00010.1, Sme2.5_16292.1_g00002.1, Sme2.5_06345.1_g00004.1, Sme2.5_03450.1_g00004.1, Sme2.5_00113.1_g00003.1, Sme2.5_02849.1_g00009.1, Sme2.5_05240.1_g00004.1, Sme2.5_16803.1_g00002.1, Sme2.5_19598.1_g00001.1, Sme2.5_10402.1_g00005.1, Sme2.5_11771.1_g00005.1, Sme2.5_01726.1_g00010.1, Sme2.5_16775.1_g00001.1, Sme2.5_01783.1_g00002.1, Sme2.5_04861.1_g00001.1, Sme2.5_08789.1_g00002.1,
Sme2.5_03794.1_g00004.1, Sme2.5_03095.1_g00001.1, Sme2.5_00170.1_g00006.1, Sme2.5_13803.1_g00001.1, Sme2.5_00102.1_g00009.1, Sme2.5_17851.1_g00001.1, Sme2.5_09149.1_g00001.1, Sme2.5_06214.1_g00003.1, Sme2.5_00220.1_g00013.1, Sme2.5_05586.1_g00002.1, Sme2.5_12777.1_g00001.1, Sme2.5_01749.1_g00010.1, Sme2.5_01080.1_g00006.1, Sme2.5_04671.1_g00003.1, Sme2.5_04295.1_g00002.1, Sme2.5_04147.1_g00008.1, Sme2.5_06493.1_g00003.1, Sme2.5_13734.1_g00001.1, Sme2.5_00226.1_g00004.1, Sme2.5_14076.1_g00001.1, Sme2.5_02446.1_g00006.1, Sme2.5_00367.1_g00011.1, Sme2.5_07333.1_g00003.1, Sme2.5_11402.1_g00005.1, Sme2.5_00442.1_g00005.1,
Sme2.5_03689.1_g00006.1, Sme2.5_11856.1_g00002.1, Sme2.5_01811.1_g00017.1, Sme2.5_02440.1_g00005.1, Sme2.5_24399.1_g00001.1, Sme2.5_01084.1_g00005.1, Sme2.5_04913.1_g00006.1, Sme2.5_02565.1_g00006.1, Sme2.5_00529.1_g00012.1, Sme2.5_02506.1_g00001.1, Sme2.5_00310.1_g00003.1, Sme2.5_01016.1_g00003.1, Sme2.5_11445.1_g00001.1, Sme2.5_03946.1_g00007.1, Sme2.5_24944.1_g00001.1, Sme2.5_01885.1_g00004.1, Sme2.5_00818.1_g00009.1, Sme2.5_06216.1_g00001.1, Sme2.5_10536.1_g00002.1, Sme2.5_09539.1_g00004.1, Sme2.5_00269.1_g00002.1, Sme2.5_19846.1_g00003.1, Sme2.5_03431.1_g00003.1, Sme2.5_05928.1_g00003.1, Sme2.5_04952.1_g00001.1,
Sme2.5_00370.1_g00027.1, Sme2.5_21470.1_g00002.1, Sme2.5_00935.1_g00004.1, Sme2.5_04748.1_g00003.1, Sme2.5_04223.1_g00002.1, Sme2.5_21889.1_g00001.1, Sme2.5_09815.1_g00002.1, Sme2.5_07665.1_g00001.1, Sme2.5_00506.1_g00003.1, Sme2.5_00533.1_g00010.1, Sme2.5_00152.1_g00016.1, Sme2.5_05448.1_g00002.1, Sme2.5_03122.1_g00003.1, Sme2.5_07185.1_g00006.1, Sme2.5_06835.1_g00002.1, Sme2.5_15843.1_g00002.1, Sme2.5_08759.1_g00002.1, Sme2.5_17150.1_g00002.1, Sme2.5_03424.1_g00006.1, Sme2.5_10730.1_g00003.1, Sme2.5_00163.1_g00019.1, Sme2.5_07900.1_g00004.1, Sme2.5_00798.1_g00008.1, Sme2.5_06913.1_g00003.1, Sme2.5_11101.1_g00002.1,
Sme2.5_06485.1_g00002.1, Sme2.5_00676.1_g00001.1, Sme2.5_00282.1_g00007.1, Sme2.5_07377.1_g00003.1, Sme2.5_08451.1_g00003.1, Sme2.5_08271.1_g00001.1, Sme2.5_02043.1_g00005.1, Sme2.5_02149.1_g00009.1, Sme2.5_00364.1_g00006.1, Sme2.5_03067.1_g00001.1, Sme2.5_00124.1_g00013.1, Sme2.5_03344.1_g00002.1, Sme2.5_05621.1_g00007.1, Sme2.5_00065.1_g00022.1, Sme2.5_01956.1_g00006.1, Sme2.5_00123.1_g00010.1, Sme2.5_01479.1_g00008.1, Sme2.5_07836.1_g00004.1, Sme2.5_12574.1_g00004.1, Sme2.5_02510.1_g00011.1, Sme2.5_01170.1_g00010.1, Sme2.5_00581.1_g00003.1, Sme2.5_04785.1_g00005.1, Sme2.5_05091.1_g00005.1, Sme2.5_00582.1_g00011.1,
Sme2.5_05635.1_g00002.1, Sme2.5_12436.1_g00002.1, Sme2.5_09111.1_g00002.1, Sme2.5_00815.1_g00005.1, Sme2.5_09433.1_g00002.1, Sme2.5_24122.1_g00001.1, Sme2.5_01301.1_g00002.1, Sme2.5_13230.1_g00002.1, Sme2.5_06050.1_g00004.1, Sme2.5_00637.1_g00002.1, Sme2.5_10131.1_g00003.1, Sme2.5_01478.1_g00004.1, Sme2.5_00069.1_g00015.1, Sme2.5_07205.1_g00002.1, Sme2.5_00294.1_g00001.1, Sme2.5_19247.1_g00001.1, Sme2.5_08244.1_g00001.1, Sme2.5_09103.1_g00005.1, Sme2.5_09995.1_g00002.1, Sme2.5_11665.1_g00001.1, Sme2.5_00331.1_g00007.1, Sme2.5_00118.1_g00017.1, Sme2.5_20362.1_g00001.1, Sme2.5_02298.1_g00009.1, Sme2.5_08774.1_g00004.1,
Sme2.5_04541.1_g00012.1, Sme2.5_13600.1_g00002.1, Sme2.5_00674.1_g00008.1, Sme2.5_04457.1_g00003.1, Sme2.5_03201.1_g00005.1, Sme2.5_01505.1_g00009.1, Sme2.5_20987.1_g00001.1, Sme2.5_09893.1_g00005.1, Sme2.5_07260.1_g00001.1, Sme2.5_08079.1_g00002.1, Sme2.5_06118.1_g00002.1, Sme2.5_09094.1_g00001.1, Sme2.5_15470.1_g00001.1, Sme2.5_02884.1_g00004.1, Sme2.5_00729.1_g00009.1, Sme2.5_10301.1_g00001.1, Sme2.5_06554.1_g00004.1, Sme2.5_02653.1_g00005.1, Sme2.5_00617.1_g00014.1, Sme2.5_02611.1_g00001.1, Sme2.5_08754.1_g00001.1, Sme2.5_03853.1_g00001.1, Sme2.5_01373.1_g00007.1, Sme2.5_29941.1_g00001.1, Sme2.5_02859.1_g00002.1,
Sme2.5_00263.1_g00014.1, Sme2.5_00457.1_g00011.1, Sme2.5_00058.1_g00008.1, Sme2.5_03231.1_g00001.1, Sme2.5_09284.1_g00002.1, Sme2.5_08173.1_g00003.1, Sme2.5_21336.1_g00001.1, Sme2.5_01528.1_g00004.1, Sme2.5_09160.1_g00004.1, Sme2.5_05473.1_g00001.1, Sme2.5_02521.1_g00010.1, Sme2.5_01534.1_g00002.1, Sme2.5_20838.1_g00001.1, Sme2.5_00877.1_g00011.1, Sme2.5_14640.1_g00002.1, Sme2.5_00402.1_g00019.1, Sme2.5_00013.1_g00006.1, Sme2.5_02917.1_g00002.1, Sme2.5_05452.1_g00007.1, Sme2.5_00947.1_g00009.1, Sme2.5_32272.1_g00001.1, Sme2.5_00217.1_g00017.1, Sme2.5_07649.1_g00003.1, Sme2.5_05722.1_g00004.1, Sme2.5_04536.1_g00001.1,
Sme2.5_29554.1_g00001.1, Sme2.5_07305.1_g00002.1, Sme2.5_04468.1_g00004.1, Sme2.5_00766.1_g00002.1, Sme2.5_07072.1_g00001.1, Sme2.5_00752.1_g00002.1, Sme2.5_01943.1_g00011.1, Sme2.5_01585.1_g00006.1, Sme2.5_12795.1_g00002.1, Sme2.5_03929.1_g00001.1, Sme2.5_03200.1_g00007.1, Sme2.5_15655.1_g00001.1, Sme2.5_26482.1_g00001.1, Sme2.5_00344.1_g00003.1, Sme2.5_13896.1_g00003.1, Sme2.5_04119.1_g00002.1, Sme2.5_04040.1_g00001.1, Sme2.5_00287.1_g00009.1, Sme2.5_05267.1_g00004.1, Sme2.5_00012.1_g00031.1, Sme2.5_13076.1_g00001.1, Sme2.5_04091.1_g00006.1, Sme2.5_12145.1_g00001.1, Sme2.5_01392.1_g00001.1, Sme2.5_02583.1_g00003.1,
Sme2.5_06246.1_g00002.1, Sme2.5_00885.1_g00006.1, Sme2.5_02582.1_g00010.1, Sme2.5_09472.1_g00003.1, Sme2.5_09018.1_g00001.1, Sme2.5_00765.1_g00007.1, Sme2.5_01046.1_g00011.1, Sme2.5_09589.1_g00002.1, Sme2.5_02500.1_g00004.1, Sme2.5_00004.1_g00031.1, Sme2.5_02046.1_g00004.1, Sme2.5_16495.1_g00002.1, Sme2.5_02680.1_g00004.1, Sme2.5_02044.1_g00009.1, Sme2.5_04833.1_g00004.1, Sme2.5_01037.1_g00003.1, Sme2.5_00063.1_g00015.1, Sme2.5_02627.1_g00001.1, Sme2.5_04581.1_g00008.1, Sme2.5_08372.1_g00003.1, Sme2.5_06953.1_g00002.1, Sme2.5_02902.1_g00001.1, Sme2.5_00735.1_g00002.1, Sme2.5_00674.1_g00013.1, Sme2.5_05658.1_g00003.1,
Sme2.5_06863.1_g00005.1, Sme2.5_00046.1_g00023.1, Sme2.5_11173.1_g00001.1, Sme2.5_00682.1_g00013.1, Sme2.5_01653.1_g00003.1, Sme2.5_08249.1_g00004.1, Sme2.5_10528.1_g00003.1, Sme2.5_02015.1_g00008.1, Sme2.5_06293.1_g00005.1, Sme2.5_01757.1_g00002.1, Sme2.5_15211.1_g00002.1, Sme2.5_00889.1_g00012.1, Sme2.5_25099.1_g00001.1, Sme2.5_03323.1_g00008.1, Sme2.5_16110.1_g00001.1, Sme2.5_10299.1_g00004.1, Sme2.5_15974.1_g00002.1, Sme2.5_13923.1_g00002.1, Sme2.5_03343.1_g00003.1, Sme2.5_05634.1_g00008.1, Sme2.5_02735.1_g00007.1, Sme2.5_13534.1_g00001.1, Sme2.5_16495.1_g00003.1, Sme2.5_15224.1_g00001.1, Sme2.5_00034.1_g00008.1,
Sme2.5_20975.1_g00001.1, Sme2.5_01473.1_g00005.1, Sme2.5_01350.1_g00006.1, Sme2.5_14952.1_g00001.1, Sme2.5_01614.1_g00002.1, Sme2.5_00085.1_g00003.1, Sme2.5_03045.1_g00001.1, Sme2.5_00423.1_g00001.1, Sme2.5_02927.1_g00011.1, Sme2.5_00029.1_g00033.1, Sme2.5_03581.1_g00001.1, Sme2.5_03002.1_g00006.1, Sme2.5_02101.1_g00007.1, Sme2.5_26152.1_g00001.1, Sme2.5_15427.1_g00003.1, Sme2.5_11674.1_g00002.1, Sme2.5_05601.1_g00003.1, Sme2.5_00941.1_g00004.1, Sme2.5_06770.1_g00002.1, Sme2.5_02389.1_g00005.1, Sme2.5_05582.1_g00002.1, Sme2.5_00688.1_g00010.1, Sme2.5_12681.1_g00001.1, Sme2.5_17541.1_g00001.1, Sme2.5_01304.1_g00007.1,
Sme2.5_05848.1_g00001.1, Sme2.5_05755.1_g00003.1, Sme2.5_00948.1_g00012.1, Sme2.5_00129.1_g00007.1, Sme2.5_02877.1_g00002.1, Sme2.5_00155.1_g00002.1, Sme2.5_24478.1_g00001.1, Sme2.5_00495.1_g00012.1, Sme2.5_11430.1_g00003.1, Sme2.5_05551.1_g00002.1, Sme2.5_02862.1_g00007.1, Sme2.5_25779.1_g00001.1, Sme2.5_01233.1_g00011.1, Sme2.5_02011.1_g00007.1, Sme2.5_11651.1_g00003.1, Sme2.5_01335.1_g00001.1, Sme2.5_00350.1_g00010.1, Sme2.5_01385.1_g00009.1, Sme2.5_21416.1_g00001.1, Sme2.5_05970.1_g00007.1, Sme2.5_01087.1_g00002.1, Sme2.5_05510.1_g00004.1, Sme2.5_06180.1_g00002.1, Sme2.5_13313.1_g00003.1, Sme2.5_01509.1_g00013.1,
Sme2.5_05004.1_g00005.1, Sme2.5_00458.1_g00008.1, Sme2.5_00379.1_g00012.1, Sme2.5_16175.1_g00001.1, Sme2.5_11815.1_g00002.1, Sme2.5_05115.1_g00001.1, Sme2.5_04456.1_g00004.1, Sme2.5_07441.1_g00001.1, Sme2.5_09796.1_g00001.1, Sme2.5_04148.1_g00003.1, Sme2.5_00764.1_g00007.1, Sme2.5_07387.1_g00004.1, Sme2.5_00378.1_g00014.1, Sme2.5_07123.1_g00003.1, Sme2.5_08939.1_g00003.1, Sme2.5_00690.1_g00019.1, Sme2.5_21144.1_g00001.1, Sme2.5_08145.1_g00001.1, Sme2.5_10941.1_g00002.1, Sme2.5_01847.1_g00008.1, Sme2.5_00456.1_g00005.1, Sme2.5_08321.1_g00004.1, Sme2.5_02398.1_g00002.1, Sme2.5_06949.1_g00001.1, Sme2.5_02730.1_g00014.1,
Sme2.5_01901.1_g00007.1, Sme2.5_01597.1_g00006.1, Sme2.5_02912.1_g00003.1, Sme2.5_24080.1_g00001.1, Sme2.5_09343.1_g00002.1, Sme2.5_05762.1_g00001.1, Sme2.5_08622.1_g00002.1, Sme2.5_11619.1_g00001.1, Sme2.5_16997.1_g00001.1, Sme2.5_01668.1_g00006.1, Sme2.5_05679.1_g00003.1, Sme2.5_00866.1_g00017.1, Sme2.5_12210.1_g00001.1, Sme2.5_18762.1_g00001.1, Sme2.5_08069.1_g00003.1, Sme2.5_00761.1_g00006.1, Sme2.5_00130.1_g00004.1, Sme2.5_00299.1_g00002.1, Sme2.5_03588.1_g00001.1, Sme2.5_07662.1_g00004.1, Sme2.5_18012.1_g00002.1, Sme2.5_04850.1_g00002.1, Sme2.5_01461.1_g00003.1, Sme2.5_10204.1_g00001.1, Sme2.5_04281.1_g00001.1,
Sme2.5_02113.1_g00001.1, Sme2.5_02969.1_g00005.1, Sme2.5_03599.1_g00003.1, Sme2.5_01540.1_g00006.1, Sme2.5_01844.1_g00005.1, Sme2.5_03718.1_g00003.1, Sme2.5_02224.1_g00005.1, Sme2.5_01717.1_g00007.1, Sme2.5_06489.1_g00004.1, Sme2.5_00424.1_g00002.1, Sme2.5_01919.1_g00002.1, Sme2.5_00577.1_g00005.1, Sme2.5_01332.1_g00006.1, Sme2.5_02401.1_g00004.1, Sme2.5_11562.1_g00004.1, Sme2.5_00771.1_g00004.1, Sme2.5_04719.1_g00003.1, Sme2.5_17492.1_g00002.1, Sme2.5_04499.1_g00005.1, Sme2.5_11431.1_g00002.1, Sme2.5_15930.1_g00002.1, Sme2.5_03353.1_g00001.1, Sme2.5_05484.1_g00004.1, Sme2.5_02135.1_g00002.1, Sme2.5_17893.1_g00001.1,
Sme2.5_17356.1_g00001.1, Sme2.5_00188.1_g00024.1, Sme2.5_00591.1_g00009.1, Sme2.5_19972.1_g00001.1, Sme2.5_03180.1_g00009.1, Sme2.5_02486.1_g00005.1, Sme2.5_01425.1_g00012.1, Sme2.5_14446.1_g00001.1, Sme2.5_02664.1_g00008.1, Sme2.5_05196.1_g00002.1, Sme2.5_03739.1_g00001.1, Sme2.5_17979.1_g00001.1, Sme2.5_20697.1_g00001.1, Sme2.5_07871.1_g00002.1, Sme2.5_04302.1_g00003.1, Sme2.5_20338.1_g00001.1, Sme2.5_01222.1_g00009.1, Sme2.5_12759.1_g00001.1, Sme2.5_03176.1_g00009.1, Sme2.5_22005.1_g00001.1, Sme2.5_06461.1_g00002.1, Sme2.5_00600.1_g00013.1, Sme2.5_08163.1_g00005.1, Sme2.5_02546.1_g00002.1, Sme2.5_02870.1_g00007.1,
Sme2.5_04851.1_g00002.1, Sme2.5_11046.1_g00001.1, Sme2.5_01805.1_g00006.1, Sme2.5_01163.1_g00004.1, Sme2.5_07545.1_g00004.1, Sme2.5_05696.1_g00003.1, Sme2.5_06223.1_g00005.1, Sme2.5_02275.1_g00001.1, Sme2.5_03796.1_g00003.1, Sme2.5_00619.1_g00009.1, Sme2.5_00339.1_g00010.1, Sme2.5_00361.1_g00002.1, Sme2.5_01074.1_g00011.1, Sme2.5_04049.1_g00001.1, Sme2.5_02531.1_g00005.1, Sme2.5_16480.1_g00002.1, Sme2.5_03817.1_g00004.1, Sme2.5_01417.1_g00010.1, Sme2.5_03361.1_g00003.1, Sme2.5_00421.1_g00001.1, Sme2.5_02374.1_g00002.1, Sme2.5_08228.1_g00003.1, Sme2.5_01176.1_g00012.1, Sme2.5_04068.1_g00002.1, Sme2.5_05553.1_g00003.1,
Sme2.5_00030.1_g00015.1, Sme2.5_06898.1_g00001.1, Sme2.5_00152.1_g00006.1, Sme2.5_11764.1_g00002.1, Sme2.5_00105.1_g00027.1, Sme2.5_01241.1_g00008.1, Sme2.5_01643.1_g00016.1, Sme2.5_13017.1_g00001.1, Sme2.5_01215.1_g00010.1, Sme2.5_04211.1_g00002.1, Sme2.5_11148.1_g00001.1, Sme2.5_01905.1_g00005.1, Sme2.5_00794.1_g00002.1, Sme2.5_01799.1_g00006.1, Sme2.5_01839.1_g00005.1, Sme2.5_00422.1_g00010.1, Sme2.5_00268.1_g00021.1, Sme2.5_02679.1_g00002.1, Sme2.5_00144.1_g00019.1, Sme2.5_17797.1_g00001.1, Sme2.5_06434.1_g00003.1, Sme2.5_13140.1_g00001.1, Sme2.5_05831.1_g00002.1, Sme2.5_04401.1_g00002.1, Sme2.5_05999.1_g00006.1,
Sme2.5_04390.1_g00004.1, Sme2.5_04742.1_g00007.1, Sme2.5_06271.1_g00004.1, Sme2.5_24493.1_g00001.1, Sme2.5_06267.1_g00006.1, Sme2.5_02200.1_g00002.1, Sme2.5_05295.1_g00002.1, Sme2.5_04740.1_g00004.1, Sme2.5_08142.1_g00003.1, Sme2.5_00981.1_g00006.1, Sme2.5_07676.1_g00001.1, Sme2.5_12829.1_g00003.1, Sme2.5_01550.1_g00001.1, Sme2.5_02192.1_g00008.1, Sme2.5_11372.1_g00001.1, Sme2.5_00779.1_g00003.1, Sme2.5_08446.1_g00001.1, Sme2.5_04887.1_g00001.1, Sme2.5_12625.1_g00001.1, Sme2.5_01882.1_g00008.1, Sme2.5_09243.1_g00002.1, Sme2.5_20451.1_g00001.1, Sme2.5_00190.1_g00008.1, Sme2.5_05336.1_g00006.1, Sme2.5_00270.1_g00017.1,
Sme2.5_08821.1_g00003.1, Sme2.5_04412.1_g00006.1, Sme2.5_03083.1_g00003.1, Sme2.5_07481.1_g00001.1, Sme2.5_04772.1_g00005.1, Sme2.5_08417.1_g00002.1, Sme2.5_00623.1_g00010.1, Sme2.5_09562.1_g00002.1, Sme2.5_16516.1_g00002.1, Sme2.5_00053.1_g00012.1, Sme2.5_33401.1_g00001.1, Sme2.5_07908.1_g00002.1, Sme2.5_00947.1_g00002.1, Sme2.5_04435.1_g00003.1, Sme2.5_03046.1_g00008.1, Sme2.5_09113.1_g00001.1, Sme2.5_02211.1_g00003.1, Sme2.5_13527.1_g00001.1, Sme2.5_02690.1_g00006.1, Sme2.5_04949.1_g00004.1, Sme2.5_02701.1_g00010.1, Sme2.5_04801.1_g00006.1, Sme2.5_06942.1_g00003.1, Sme2.5_04974.1_g00001.1, Sme2.5_11450.1_g00004.1,
Sme2.5_06707.1_g00003.1, Sme2.5_00798.1_g00006.1, Sme2.5_06319.1_g00001.1, Sme2.5_01510.1_g00004.1, Sme2.5_00315.1_g00012.1, Sme2.5_03938.1_g00010.1, Sme2.5_02672.1_g00005.1, Sme2.5_01364.1_g00005.1, Sme2.5_01593.1_g00005.1, Sme2.5_07775.1_g00002.1, Sme2.5_09785.1_g00003.1, Sme2.5_04485.1_g00004.1, Sme2.5_01381.1_g00012.1, Sme2.5_18884.1_g00001.1, Sme2.5_26060.1_g00001.1, Sme2.5_00595.1_g00002.1, Sme2.5_18583.1_g00001.1, Sme2.5_01233.1_g00003.1, Sme2.5_13204.1_g00001.1, Sme2.5_07452.1_g00003.1, Sme2.5_04477.1_g00004.1, Sme2.5_08335.1_g00002.1, Sme2.5_04108.1_g00003.1, Sme2.5_08082.1_g00003.1, Sme2.5_00561.1_g00003.1,
Sme2.5_26944.1_g00001.1, Sme2.5_10566.1_g00001.1, Sme2.5_00970.1_g00011.1, Sme2.5_02029.1_g00007.1, Sme2.5_06996.1_g00003.1, Sme2.5_00047.1_g00018.1, Sme2.5_00789.1_g00014.1, Sme2.5_00321.1_g00004.1, Sme2.5_16938.1_g00001.1, Sme2.5_12203.1_g00003.1, Sme2.5_04235.1_g00002.1, Sme2.5_02121.1_g00004.1, Sme2.5_00088.1_g00010.1, Sme2.5_10404.1_g00001.1, Sme2.5_01980.1_g00016.1, Sme2.5_10639.1_g00002.1, Sme2.5_17242.1_g00001.1, Sme2.5_01671.1_g00007.1, Sme2.5_09187.1_g00001.1, Sme2.5_00812.1_g00007.1, Sme2.5_11797.1_g00002.1, Sme2.5_00638.1_g00006.1, Sme2.5_00806.1_g00010.1, Sme2.5_00012.1_g00021.1, Sme2.5_06099.1_g00001.1,
Sme2.5_00508.1_g00006.1, Sme2.5_02585.1_g00007.1, Sme2.5_11945.1_g00002.1, Sme2.5_13160.1_g00001.1, Sme2.5_12762.1_g00001.1, Sme2.5_07235.1_g00005.1, Sme2.5_07910.1_g00001.1, Sme2.5_21103.1_g00001.1, Sme2.5_02990.1_g00002.1, Sme2.5_00244.1_g00013.1, Sme2.5_02038.1_g00004.1, Sme2.5_01377.1_g00010.1, Sme2.5_04433.1_g00006.1, Sme2.5_08983.1_g00001.1, Sme2.5_07011.1_g00001.1, Sme2.5_07537.1_g00002.1, Sme2.5_18723.1_g00002.1, Sme2.5_01157.1_g00002.1, Sme2.5_03869.1_g00005.1, Sme2.5_06762.1_g00003.1, Sme2.5_06251.1_g00003.1, Sme2.5_06110.1_g00006.1, Sme2.5_11793.1_g00001.1, Sme2.5_03043.1_g00001.1, Sme2.5_20863.1_g00001.1,
Sme2.5_03411.1_g00010.1, Sme2.5_06279.1_g00002.1, Sme2.5_05948.1_g00008.1, Sme2.5_00004.1_g00019.1, Sme2.5_14173.1_g00001.1, Sme2.5_05268.1_g00004.1, Sme2.5_14994.1_g00001.1, Sme2.5_03595.1_g00004.1, Sme2.5_06876.1_g00003.1, Sme2.5_01078.1_g00018.1, Sme2.5_12756.1_g00002.1, Sme2.5_01211.1_g00001.1, Sme2.5_00924.1_g00007.1, Sme2.5_10727.1_g00002.1, Sme2.5_03397.1_g00005.1, Sme2.5_01272.1_g00005.1, Sme2.5_02432.1_g00004.1, Sme2.5_07514.1_g00001.1, Sme2.5_20466.1_g00001.1, Sme2.5_12220.1_g00001.1, Sme2.5_03224.1_g00006.1, Sme2.5_00301.1_g00011.1, Sme2.5_00182.1_g00014.1, Sme2.5_05008.1_g00005.1, Sme2.5_03027.1_g00012.1,
Sme2.5_00851.1_g00014.1, Sme2.5_20030.1_g00001.1, Sme2.5_11867.1_g00002.1, Sme2.5_07206.1_g00001.1, Sme2.5_00942.1_g00007.1, Sme2.5_11181.1_g00003.1, Sme2.5_10566.1_g00002.1, Sme2.5_03063.1_g00004.1, Sme2.5_15721.1_g00001.1, Sme2.5_01449.1_g00003.1, Sme2.5_00402.1_g00005.1, Sme2.5_00523.1_g00011.1, Sme2.5_01043.1_g00001.1, Sme2.5_12522.1_g00001.1, Sme2.5_23712.1_g00001.1, Sme2.5_05173.1_g00006.1, Sme2.5_01295.1_g00012.1, Sme2.5_00554.1_g00003.1, Sme2.5_00382.1_g00014.1, Sme2.5_09600.1_g00001.1, Sme2.5_04415.1_g00005.1, Sme2.5_10045.1_g00001.1, Sme2.5_04522.1_g00001.1, Sme2.5_06067.1_g00002.1, Sme2.5_03358.1_g00004.1,
Sme2.5_02131.1_g00001.1, Sme2.5_01419.1_g00010.1, Sme2.5_00860.1_g00009.1, Sme2.5_01263.1_g00010.1, Sme2.5_09459.1_g00005.1, Sme2.5_03473.1_g00005.1, Sme2.5_11825.1_g00001.1, Sme2.5_01915.1_g00004.1, Sme2.5_00135.1_g00005.1, Sme2.5_19796.1_g00001.1, Sme2.5_15763.1_g00001.1, Sme2.5_04409.1_g00001.1, Sme2.5_07022.1_g00003.1, Sme2.5_01034.1_g00012.1, Sme2.5_15537.1_g00002.1, Sme2.5_03534.1_g00013.1, Sme2.5_13748.1_g00003.1, Sme2.5_08654.1_g00003.1, Sme2.5_01927.1_g00004.1, Sme2.5_07306.1_g00002.1, Sme2.5_07751.1_g00002.1, Sme2.5_11585.1_g00001.1, Sme2.5_22855.1_g00001.1, Sme2.5_00237.1_g00005.1, Sme2.5_01950.1_g00004.1
